One subsystem of 16bestgem Desmarestia herbacea MALE, a genome-scale metabolic model of Desmarestia herbacea: 3 reactions and 1 gene.

reaction | equation | compartment | EC | gene rule | PMID
3'-phospho-5'-adenylyl sulfate:[dermatan]-N-acetyl-D-galactosamine 4-sulfotransferase | dermatan-[core protein] + 3'-phosphoadenylyl-sulfate -> [dermatan sulfate] containing 4-O-sulfo-N-acetyl-D-galactosamine + adenosine 3',5'-bisphosphate + H+ | cytosol | - | D_herbacea_M_contig184_4367_1 | -
RXN-22504 | 3'-phosphoadenylyl-sulfate + [dermatan-sulfate] containing 2-O-sulfo-α-L-iduronate -> H+ + dermatan sulfate containing 4-O-sulfo-N-acetyl-D-galactosamine and L-iduronate 2-O-sulfate + adenosine 3',5'-bisphosphate | cytosol | - | D_herbacea_M_contig184_4367_1 | -
3'-phosphoadenylyl-sulfate:[dermatan]-4-O-sulfo-N-acetyl-D-galactosamine 6-O-sulfotransferase | dermatan sulfate containing 4-O-sulfo-N-acetyl-D-galactosamine and L-iduronate 2-O-sulfate + 3'-phosphoadenylyl-sulfate -> dermatan sulfate containing 4,6-di-O-sulfo-N-acetyl-D-galactosamine and L-iduronate 2-O-sulfate + adenosine 3',5'-bisphosphate + H+ | cytosol | - | D_herbacea_M_contig184_4367_1 | -

Subsystem: dermatan sulfate biosynthesis